Pentose and glucuronate interconversions in Pasteurella oralis
Subsystem of 1071947.4 (emmamglass/ProbioticsAndWomensHealth), a genome-scale metabolic model of Pasteurella oralis. It holds 17 reactions and 15 genes.
The model file names no subsystems; reactions are grouped by the subsystem or pathway that their identifiers have in BiGG, VMH, KEGG or MetaCyc, so a group may be only a fragment of its pathway.
Gene identifiers with a prefix, such as pul:NT08PM_1670, appear to be sequence matches in KEGG and can belong to other species.

- beta-D-Glucuronic acid <=> D-Fructuronate in the cytosol. D-glucuronate aldose-ketose-isomerase (EC 5.3.1.12), encoded by pul:NT08PM_1670.
- galacturonate <=> D-Tagaturonate in the cytosol. D-Galacturonate aldose-ketose-isomerase (EC 5.3.1.12), encoded by pul:NT08PM_1670.
- 3-Dehydro-L-gulonate + NAD <=> 2,3-Dioxo-L-gulonate + NADH + H+ in the cytosol. 3-Dehydro-L-gulonate:NAD+ 2-oxidoreductase (EC 1.1.1.130), encoded by pdag:4362423_01625.
- NADP + 3-Dehydro-L-gulonate <=> NADPH + H+ + 2,3-Dioxo-L-gulonate in the cytosol. 3-Dehydro-L-gulonate:NADP+ 2-oxidoreductase (EC 1.1.1.130), encoded by pdag:4362423_01625.
- alpha-D-Xylose <=> D-Lyxulose in the cytosol. D-xylose aldose-ketose-isomerase (EC 5.3.1.5), encoded by pmp:Pmu_16130.
- D-Lyxulose + ATP <=> D-Xylulose5-phosphate + ADP + H+ in the cytosol. Xylulokinase (EC 2.7.1.17), encoded by pdag:4362423_01918 or hsc:HVS_02405.
- L-ribulose-5-phosphate <=> D-Xylulose5-phosphate in the cytosol. L-ribulose-5-phosphate 4-epimerase (EC 5.1.3.4), encoded by pmv:PMCN06_1908.
- D-Lyxulose <=> alpha-D-Lyxose in the cytosol. D-Lyxose aldose-ketose-isomerase (EC 5.3.1.15), encoded by pdag:4362423_01915.
- D-Mannonate => H2O + 2-keto-3-deoxygluconate in the cytosol. D-mannonate hydro-lyase (EC 4.2.1.8), encoded by pul:NT08PM_1663.
- 2-keto-3-deoxygluconate + NAD <=> 2,5-Diketo-3-deoxy-D-gluconate + NADH + H+ in the cytosol. 2-Dehydro-3-deoxy-D-gluconate:NAD+ 5-oxidoreductase (EC 1.1.1.125, 1.1.1.127), encoded by swa:A284_11480.
- alpha-D-Ribulose + ATP <=> ADP + H+ + D-Ribulose5-phosphate in the cytosol. ATP:D-ribulose 5-phosphotransferase (EC 2.7.1.16), encoded by lpl:lp_3556.
- L-Ribulose + ATP <=> L-ribulose-5-phosphate + ADP + H+ in the cytosol. ATP:L-ribulose 5-phosphotransferase (EC 2.7.1.16), encoded by lpl:lp_3556.
- L-ribulose-5-phosphate <=> L-Xylulose 5-phosphate in the cytosol. Ribulose Phosphate 3 Epimerase (EC 5.-.-.-, 5.1.3.1, 5.1.3.22), encoded by hsm:HSM_1239 or lua:D4A81_11870.
- L-Lyxulose + ATP <=> L-Xylulose 5-phosphate + ADP + H+ in the cytosol. ATP:L-xylulose 5-phosphotransferase (EC 2.7.1.53), encoded by hsm:HSM_1237.
- ATP + 3-Dehydro-L-gulonate <=> ADP + H+ + 3-keto-L-gulonate-6-phosphate in the cytosol. ATP:3-dehydro-L-gulonate 6-phosphotransferase (EC 2.7.1.53), encoded by hsm:HSM_1237.
- 3-keto-L-gulonate-6-phosphate + H+ => L-Xylulose 5-phosphate + CO2 in the cytosol. 3-dehydro-L-gulonate-6-phosphate carboxy-lyase (EC 4.1.1.85), encoded by pmu:PM1246.
- UTP + Glucose-1-phosphate <=> PPi + UDP-glucose in the cytosol. GALU (EC 2.7.7.9), encoded by pmv:PMCN06_1954.